Carbapenem biosynthesis - Dermacoccus sp. PAMC28757
KEGG pathway derm00332
Organism: Dermacoccus sp. PAMC28757 (Prokaryotes > Bacteria > Actinomycetota > Dermacoccus)
Genes are placed on KEGG's reference pathway by orthology. The organism may not use every step.
Class: Metabolism > Biosynthesis of other secondary metabolites

[Reactions]
- L-Glutamate => L-Glutamyl 5-phosphate. ATP + L-Glutamate <=> ADP + L-Glutamyl 5-phosphate (R00239, EC 2.7.2.11). Catalysed by glutamate 5-kinase: H7F30_09015.
- L-Glutamyl 5-phosphate => L-Glutamate 5-semialdehyde. L-Glutamate 5-semialdehyde + Orthophosphate + NADP+ <=> L-Glutamyl 5-phosphate + NADPH + H+ (R03313, EC 1.2.1.41). Catalysed by glutamate-5-semialdehyde dehydrogenase: H7F30_09020.
